Pathway: Methane metabolism - Dermabacter hominis
KEGG pathway dhm00680
Organism: Dermabacter hominis (Prokaryotes > Bacteria > Actinomycetota > Dermabacter)
The steps and any description are KEGG's general ones. This genome's genes are matched to them by orthology.
Class: Metabolism > Energy metabolism

Methane is metabolized principally by methanotrophs and methanogens in the global carbon cycle. Methanotrophs consume methane as the only source of carbon, while methanogens produce methane as a metabolic byproduct. Methylotrophs, which are microorganisms that can obtain energy for growth by oxidizing one-carbon compounds, such as methanol and methane, are situated between methanotrophs and methanogens. Methanogens can obtain energy for growth by converting a limited number of substrates to methane under anaerobic conditions. Three types of methanogenic pathways are known: CO2 to methane, methanol to methane, and acetate to methane. Methanogens use 2-mercaptoethanesulfonate (CoM; coenzyme M) as the terminal methyl carrier in methanogenesis and have four enzymes for CoM biosynthesis. Coenzyme B-Coenzyme M heterodisulfide reductase (Hdr), requiring for the final reaction steps of methanogenic pathway, is divided into two types: cytoplasmic HdrABC in most methanogens and membrane-bound HdrED in Methanosarcina species. In methanotrophs and methyltrophs methane is oxidized to form formaldehyde, which is at the diverging point for further oxidation to CO2 for energy source and assimilation for biosynthesis. There are three pathways that convert formaldehyde to C2 or C3 compounds: serine pathway, ribulose monophosphate pathway, and xylulose monophosphate pathway. The first two pathways are found in prokaryotes and the third is found in yeast. As a special case of methylotrophs, various amines can be used as carbon sources in trimethylamine metabolism.

Formaldehyde assimilation, ribulose monophosphate pathway (module M00345, partly present)
1) D-Ribulose 5-phosphate + Formaldehyde => D-arabino-Hex-3-ulose 6-phosphate. Reaction R05338. No gene is listed for this step.
2) D-arabino-Hex-3-ulose 6-phosphate => D-Fructose 6-phosphate. Reaction R05339. No gene is listed for this step.
3) D-Fructose 6-phosphate => D-Fructose 1,6-bisphosphate. ATP + D-Fructose 6-phosphate <=> ADP + D-Fructose 1,6-bisphosphate (R00756, EC 2.7.1.11). Catalysed by ATP-dependent phosphofructokinase / diphosphate-dependent phosphofructokinase: CYJ49_002625.
4) D-Fructose 1,6-bisphosphate <=> D-Glyceraldehyde 3-phosphate. D-Fructose 1,6-bisphosphate <=> Glycerone phosphate + D-Glyceraldehyde 3-phosphate (R01068, EC 4.1.2.13). Catalysed by fructose-bisphosphate aldolase, class II: CYJ49_004915, fbaA (CYJ49_007370).

Further reactions
- Glycine => L-Serine. 5,10-Methylenetetrahydrofolate + Glycine + H2O <=> Tetrahydrofolate + L-Serine (R00945, EC 2.1.2.1). Catalysed by glycine hydroxymethyltransferase: glyA (CYJ49_008910).
- 2-Phospho-D-glycerate <=> Phosphoenolpyruvate. 2-Phospho-D-glycerate <=> Phosphoenolpyruvate + H2O (R00658, EC 4.2.1.11). Catalysed by enolase 1/2/3: eno (CYJ49_001575).
- Phosphoenolpyruvate => Oxaloacetate. Orthophosphate + Oxaloacetate <=> H2O + Phosphoenolpyruvate + CO2 (R00345, EC 4.1.1.31). Catalysed by phosphoenolpyruvate carboxylase: ppc (CYJ49_006925).
- Acetate <=> Acetyl phosphate. ATP + Acetate <=> ADP + Acetyl phosphate (R00315, EC 2.7.2.1). Catalysed by acetate kinase: CYJ49_003985.
- Acetyl phosphate <=> Acetyl-CoA. Acetyl-CoA + Orthophosphate <=> CoA + Acetyl phosphate (R00230, EC 2.3.1.8). Catalysed by phosphate acetyltransferase: pta (CYJ49_003980).
- L-Serine => 5,10-Methylenetetrahydromethanopterin. L-Serine + 5,6,7,8-Tetrahydromethanopterin <=> 5,10-Methylenetetrahydromethanopterin + Glycine + H2O (R09099, EC 2.1.2.1). Catalysed by glycine hydroxymethyltransferase: glyA.
- 2-Phospho-D-glycerate <=> 3-Phospho-D-glycerate (R01518, EC 5.4.2.11). Catalysed by 2,3-bisphosphoglycerate-dependent phosphoglycerate mutase: CYJ49_003895.
- Formate => CO2. Formate + NAD+ <=> H+ + CO2 + NADH (R00519, EC 1.17.1.9). Catalysed by formate dehydrogenase iron-sulfur subunit: CYJ49_002325.

Compounds on the reference map, across all species
CO2; Pyruvate; Acetyl-CoA; Acetate; Oxaloacetate; Glycine; Glyoxylate; Formate; L-Serine; Formaldehyde; Phosphoenolpyruvate; L-Tyrosine; D-Fructose 6-phosphate; Tetrahydrofolate; Glycerone phosphate; D-Glyceraldehyde 3-phosphate; Methanol; 5,10-Methylenetetrahydrofolate; (S)-Malate; Hydroxypyruvate; Glycerone; 3-Phospho-D-glycerate; D-Ribulose 5-phosphate; Methylamine; Acetyl phosphate; D-Xylulose 5-phosphate; CO; D-Glycerate; 2-Oxoadipate; D-Fructose 1,6-bisphosphate; Tyramine; Dimethylamine; Trimethylamine; Sulfoacetaldehyde; 2-Phospho-D-glycerate; Methanofuran; Coenzyme F420; Formylmethanofuran; O-Phospho-L-serine; S-Formylglutathione; N-Methyl-L-glutamate; Reduced coenzyme F420; Trimethylamine N-oxide; 5,6,7,8-Tetrahydromethanopterin; 5-Formyl-5,6,7,8-tetrahydromethanopterin; Methane; 3-Phosphonooxypyruvate; Coenzyme M; 2-(Methylthio)ethanesulfonate; 5,10-Methenyltetrahydromethanopterin; L-Malyl-CoA; 5,10-Methylenetetrahydromethanopterin; 5-Methyl-5,6,7,8-tetrahydromethanopterin; Coenzyme B; 5-Amino-6-(1-D-ribitylamino)uracil; Coenzyme M 7-mercaptoheptanoylthreonine-phosphate heterodisulfide; 3-Sulfopyruvate; D-arabino-Hex-3-ulose 6-phosphate; (2R)-O-Phospho-3-sulfolactate; (2R)-3-Sulfolactate; S-(Hydroxymethyl)glutathione; (R)-(Homo)2-citrate; 2-Oxopimelate; 2-Oxosuberate; 7-Oxoheptanoic acid; 7-Mercaptoheptanoic acid; 7-Mercaptoheptanoylthreonine; (-)-threo-Iso(homo)2-citrate; (R)-(Homo)3-citrate; (-)-threo-Iso(homo)3-citrate; 5-Methyl-H4SPT; Tetrahydrosarcinapterin; Coenzyme F420-3; Coenzyme F420-1; Coenzyme F420-0; 7,8-Didemethyl-8-hydroxy-5-deazariboflavin; (2S)-Lactyl-2-diphospho-5'-guanosine; (2S)-2-Phospholactate; cis-(Homo)2-aconitate; cis-(Homo)3-aconitate; gamma-Glutamyltyramine; (5-Formylfuran-3-yl)methyl phosphate; [5-(Aminomethyl)furan-3-yl]methyl phosphate; [5-(Aminomethyl)furan-3-yl]methyl diphosphate; (4-{4-[2-(gamma-L-Glutamylamino)ethyl]phenoxymethyl}furan-2-yl)methanamine; 5-Amino-5-(4-hydroxybenzyl)-6-(D-ribitylimino)-5,6-dihydrouracil; Dehydro coenzyme F420-0; Enolpyruvoyl-2-diphospho-5'-guanosine

Related pathways
- Glycolysis / Gluconeogenesis; Pentose phosphate pathway; Glycine, serine and threonine metabolism; Lysine biosynthesis; Glyoxylate and dicarboxylate metabolism; Other carbon fixation pathways; Riboflavin metabolism; Folate biosynthesis; Nitrogen metabolism
